Pathway: Glycosaminoglycan degradation - Histoplasma mississippiense
KEGG pathway aje00531
Organism: Histoplasma mississippiense (Eukaryotes > Fungi > Ascomycetes > Eurotiomycetes)
The steps and any description are KEGG's general ones. This genome's genes are matched to them by orthology.
Class: Metabolism > Glycan biosynthesis and metabolism

Reactions:
* (Gal)1 (GlcNAc)2 (S)1 => (Gal)1 (GlcNAc)1 (S)1. G13074 + H2O <=> G01391 + N-Acetyl-D-glucosamine (R07809, EC 3.2.1.52). Catalysed by hexosaminidase: HCAG_02328, HCAG_05925, HCAG_06040.
* (Gal)1 (GlcNAc)2 (S)2 => (Gal)1 (GlcNAc)1 (S)1. G13073 + H2O <=> G01391 + N-Acetyl-D-glucosamine 6-sulfate (R07810, EC 3.2.1.52). Catalysed by hexosaminidase: HCAG_02328, HCAG_05925, HCAG_06040.
* (GlcA)1 (GlcNAc)2 <=> (GlcA)1 (GlcNAc)1. G00711 + H2O <=> G10008 + N-Acetyl-D-glucosamine (R10831, EC 3.2.1.52). Catalysed by beta-N-acetylhexosaminidase: HCAG_08151.

Compounds on the reference map, across all species:
Dermatan sulfate; Keratan sulfate; Chondroitin 4-sulfate; Heparan sulfate; (GlcA)2 (GlcNAc)2; (GlcA)1 (GlcNAc)2; DWA-2; (Gal)1 (GlcNAc)1 (S)1; (Gal)2 (GlcNAc)2 (S)3; (Gal)2 (GlcNAc)2 (S)2; (GlcA)1 (GlcNAc)1; (GlcA)1 (GlcNAc)1 (S)1; (GlcA)1 (GlcNAc)1; Hyaluronic acid; (GalNAc)2 (GlcA)1 (S)2; (GlcA)2 (GlcN)1 (GlcNAc)1 (LIdoA)1 (S)4; (GlcA)2 (GlcN)1 (GlcNAc)1 (LIdoA)1 (S)3; (GlcA)2 (GlcN)1 (GlcNAc)1 (S)3; (GlcA)2 (GlcN)1 (GlcNAc)1 (S)2; (GlcA)2 (GlcNAc)2 (S)2; (GlcA)2 (GlcNAc)1 (S)2; (GlcA)2 (GlcNAc)1 (S)1; (GalNAc)2 (GlcA)1 (LIdoA)1 (S)3; (GalNAc)2 (GlcA)1 (LIdoA)1 (S)2; (GalNAc)2 (GlcA)1 (S)1; (Gal)1 (GlcNAc)2 (S)2; (Gal)1 (GlcNAc)2 (S)1
